L-arginine degradation via AST pathway in Pseudomonas saponiphila

Class: Amino-acid degradation. Proteins placed by automatic annotation (unreviewed entries).

Sub-pathway: L-glutamate and succinate from L-arginine
Step 2 of 5: N-succinylarginine dihydrolase (EC 3.5.3.23). Genes: astB (SAMN05216178_1470, A0A1H4KRT1)
  N(2)-succinyl-L-arginine + 2 H2O + 2 H(+) = N(2)-succinyl-L-ornithine + 2 NH4(+) + CO2 [RHEA:19533]
Step 4 of 5: succinylglutamate-semialdehyde dehydrogenase (EC 1.2.1.71). Genes: astD (SAMN05216178_1469, A0A1H4KPY3)
  N-succinyl-L-glutamate 5-semialdehyde + NAD(+) + H2O = N-succinyl-L-glutamate + NADH + 2 H(+) [RHEA:10812]
Step 5 of 5: succinylglutamate desuccinylase (EC 3.5.1.96). Genes: astE (SAMN05216178_1472, A0A1H4KQG6)
  N-succinyl-L-glutamate + H2O = L-glutamate + succinate [RHEA:15169]
